Vesicle trafficking > exocytic trafficking > Exocyst complex > component SEC15
Marchantia polymorpha, MapMan bin assignment (MapMan store resource 538)

Identifier: 22.4.1.7
Parent bin: Vesicle trafficking > exocytic trafficking > Exocyst complex

Genes assigned to this bin (1):
- mapoly0036s0016
